Glycerol degradation via glycerol kinase pathway in Trichococcus pasteurii

Class: Polyol metabolism. Proteins placed by automatic annotation (unreviewed entries).

Sub-pathway: sn-glycerol 3-phosphate from glycerol
Step 1 of 1: glycerol kinase (EC 2.7.1.30). Genes: glpK (TPAS_2717, A0A1W1IIY3), glpK (TPAS_2911, A0A1W1IJD3)
  glycerol + ATP = sn-glycerol 3-phosphate + ADP + H(+) [RHEA:21644]
